Organism: Beta vulgaris
Source: MapMan bin assignment (PLAZA 5.0)

Genes assigned to this bin (1):
- EL10Ac1g01856

MapMan bin: RNA processing > RNA surveillance > exosome complex > associated co-factor activities > SUPERKILLER (SKI) regulation complex > component SKI3
Identifier: 16.4.1.2.6.2
Parent bin: RNA processing > RNA surveillance > exosome complex > associated co-factor activities > SUPERKILLER (SKI) regulation complex
